Arginine biosynthesis in Methanofervidicoccus A16

Genome GCF_003351865.1 (Euryarchaeota); 10 of 12 orthologous groups present.

- ArgJ, Glutamate N-acetyltransferase (ornithine transacetylase) (COG1364; EC 2.3.1.1;EC 2.3.1.35): CFE53_RS00800 (WP_148119999.1, 404 aa)
  L-glutamate + acetyl-CoA = N-acetyl-L-glutamate + CoA + H(+); N(2)-acetyl-L-ornithine + L-glutamate = N-acetyl-L-glutamate + L-ornithine
- ArgB, N-acetylglutamate kinase (COG0548; EC 2.7.2.8): CFE53_RS04110 (WP_172456382.1, 294 aa)
  N-acetyl-L-glutamate + ATP = N-acetyl-L-glutamyl 5-phosphate + ADP
- ArgC, N-acetyl-gamma-glutamylphosphate reductase (COG0002; EC 1.2.1.38): CFE53_RS05875 (WP_148120923.1, 341 aa)
  N-acetyl-L-glutamate 5-semialdehyde + phosphate + NADP(+) = N-acetyl-L-glutamyl 5-phosphate + NADPH + H(+)
- ArgD, Acetylornithine aminotransferase (COG4992; EC 2.6.1.11;EC 2.6.1.17): CFE53_RS03845 (WP_148120564.1, 405 aa)
  N(2)-acetyl-L-ornithine + 2-oxoglutarate = N-acetyl-L-glutamate 5-semialdehyde + L-glutamate; N-succinyl-(2S,6S)-2,6-diaminopimelate + 2-oxoglutarate = (S)-2-succinylamino-6-oxoheptanedioate + L-glutamate
- ArgE, Acetylornithine deacetylase (COG0624; EC 3.5.1.16): CFE53_RS02715 (WP_148120366.1, 418 aa)
  N(2)-acetyl-L-ornithine + H2O = L-ornithine + acetate
- CarA, Carbamoylphosphate synthase small subunit (COG0505; EC 6.3.5.5): CFE53_RS06640 (WP_148121060.1, 357 aa)
  hydrogencarbonate + L-glutamine + 2 ATP + H2O = carbamoyl phosphate + L-glutamate + 2 ADP + phosphate + 2 H(+)
- CarB, Carbamoylphosphate synthase large subunit (COG0458; EC 6.3.5.5): CFE53_RS02745 (WP_148120371.1, 479 aa), CFE53_RS02750 (WP_172456347.1, 616 aa)
  hydrogencarbonate + L-glutamine + 2 ATP + H2O = carbamoyl phosphate + L-glutamate + 2 ADP + phosphate + 2 H(+)
- ArgF, Ornithine carbamoyltransferase (COG0078; EC 2.1.3.3): CFE53_RS06340 (WP_148121004.1, 306 aa)
  carbamoyl phosphate + L-ornithine = L-citrulline + phosphate + H(+)
- ArgG, Argininosuccinate synthase (COG0137; EC 6.3.4.5): CFE53_RS03320 (WP_148120475.1, 400 aa)
  L-citrulline + L-aspartate + ATP = 2-(N(omega)-L-arginino)succinate + AMP + diphosphate + H(+)
- ArgH, Argininosuccinate lyase (COG0165; EC 4.3.2.1): CFE53_RS05350 (WP_256386799.1, 484 aa)
  2-(N(omega)-L-arginino)succinate = fumarate + L-arginine
Not found in this genome: ArgA (COG1246), ArgD (COG0160)
